Organism: Ananas comosus
Source: MapMan bin assignment (PLAZA 5.0)

Genes assigned to this bin (1):
- Aco018457

MapMan bin: Photosynthesis > photophosphorylation > photosystem II > PS-II complex > component PsbTn
Identifier: 1.1.1.2.10
Parent bin: Photosynthesis > photophosphorylation > photosystem II > PS-II complex
